A KEGG organism pathway
Organism: Lactobacillus amylolyticus (Prokaryotes > Bacteria > Bacilli > Lactobacillus)
The steps and any description are KEGG's general ones. This genome's genes are matched to them by orthology.

Reactions
- 4-Methylbenzyl alcohol => p-Tolualdehyde. 4-Methylbenzyl alcohol + NAD+ <=> p-Tolualdehyde + NADH + H+ (R05282, EC 1.1.1.90). Catalysed by aryl-alcohol dehydrogenase: B1745_07675.
- 2-Methylbenzyl alcohol => 2-Methylbenzaldehyde. 2-Methylbenzyl alcohol + NAD+ <=> 2-Methylbenzaldehyde + NADH + H+ (R05348, EC 1.1.1.90). Catalysed by aryl-alcohol dehydrogenase: B1745_07675.
- 3-Methylbenzyl alcohol => 3-Methylbenzaldehyde. 3-Methylbenzyl alcohol + NAD+ <=> 3-Methylbenzaldehyde + NADH + H+ (R05347, EC 1.1.1.90). Catalysed by aryl-alcohol dehydrogenase: B1745_07675.
- 2-Hydroxy-5-methyl-cis,cis-muconate <=> 2-Oxo-5-methyl-cis-muconate (R05389, EC 5.3.2.6). Catalysed by 4-oxalocrotonate tautomerase: B1745_02575.

The pathway described above: Xylene degradation - Lactobacillus amylolyticus
KEGG pathway lamy00622
Class: Metabolism > Xenobiotics biodegradation and metabolism
